Chrnb3
Organism: Rattus norvegicus (translated from human by orthology)
Identifier: P12391
Protein name: Neuronal acetylcholine receptor subunit beta-3

Regulation collected from pathway and interaction resources:
Agrn activates Chrnb3 [SIGNOR; PMID 14502292]
Signalling regulators without a cited paper, each acts on Chrnb3: A6HRX7, A6HRY0 [CellChatDB]
A0A0G2JSI8 regulates transcription of Chrnb3 [HTRIdb; PMID 20610535]
Foxp3 regulates transcription of Chrnb3 [HTRIdb; PMID 20554955]